# Acarbose and validamycin biosynthesis - Fibrella aestuarina
KEGG pathway fae00525
Organism: Fibrella aestuarina (Prokaryotes > Bacteria > Bacteroidota > Fibrella)
Projected from a reference pathway through KEGG orthologs, so not all of it need apply to this organism.
Class: Metabolism > Biosynthesis of other secondary metabolites

Reactions
* D-Glucose 1-phosphate => dTDP-glucose. dTTP + D-Glucose 1-phosphate <=> Diphosphate + dTDP-glucose (R02328, EC 2.7.7.24). Catalysed by glucose-1-phosphate thymidylyltransferase: FAES_1008, FAES_2079.
* dTDP-glucose => dTDP-4-oxo-6-deoxy-D-glucose. dTDP-glucose <=> dTDP-4-oxo-6-deoxy-D-glucose + H2O (R06513, EC 4.2.1.46). Catalysed by dTDP-glucose 4,6-dehydratase: FAES_1007, FAES_1783.
